Propanoyl-CoA degradation in Malikia spinosa

Class: Metabolic intermediate metabolism. Proteins placed by automatic annotation (unreviewed entries).

Sub-pathway: succinyl-CoA from propanoyl-CoA
Step 1 of 3: propionyl-CoA carboxylase (EC 6.4.1.3). Genes: C6P61_16535 (A0A2S9KA93)
  propanoyl-CoA + hydrogencarbonate + ATP = (S)-methylmalonyl-CoA + ADP + phosphate + H(+) [RHEA:23720]
